DTTP biosynthesis in Methyloceanibacter caenitepidi

Class: Pyrimidine metabolism. Proteins placed by automatic annotation (unreviewed entries).

Member: thymidylate synthase (EC 2.1.1.45). Genes: thyA (GL4_1603, A0A0A8K268)
  dUMP + (6R)-5,10-methylene-5,6,7,8-tetrahydrofolate = 7,8-dihydrofolate + dTMP [RHEA:12104]
